Type IV secretion system in Candidatus Thiodiazotropha CDECU1

Genome GCF_963455295.1 (Gammaproteobacteria); 1 of 18 orthologous groups present.

- VirD4, Type IV secretion/DNA transfer system ATPase VirD4/TraG/TraD (COG3505): R2K28_RS12150 (WP_316364646.1, 584 aa)
Not found in this genome: VirB1 (COG6031), VirB2 (COG3838), VirB3 (COG3702), VirB4 (COG3451), VirB5 (COG6032), VirB6 (COG3704), VirB7 (COG6033), VirB8 (COG3736), VirB9 (COG3504), VirB10 (COG2948), VirB11 (COG0630), VirD2 (COG3843), VirJ (COG3946), TraF (COG4959), TrbD (COG5268), TrbF (COG3701), TrbL (COG3846)
